Organism: Miscanthus sinensis
Source: MapMan bin assignment (PLAZA 5.0)

Type-I flavone synthase (4):
Misin01G296600, Misin01G505100, Misin02G290200, Misin02G494800

MapMan bin: Secondary metabolism > phenolics > flavonoid biosynthesis > flavones
Identifier: 9.2.2.4
Parent bin: Secondary metabolism > phenolics > flavonoid biosynthesis
Child terms with annotated genes: Secondary metabolism > phenolics > flavonoid biosynthesis > flavones > type-I flavone synthase (4)
